Organism: Modestobacter italicus. Proteins placed by automatic annotation (unreviewed entries).

Sub-pathway: D-alanine from L-alanine
Step 1 of 1: alanine racemase (EC 5.1.1.1). Genes: alr (MODMU_4871, I4F3N9)
  L-alanine = D-alanine [RHEA:20249]

Pathway: D-alanine biosynthesis (amino-acid biosynthesis) in Modestobacter italicus.
